Organism: Lotus japonicus
Source: MapMan bin assignment (PLAZA 5.0)

Genes assigned to this bin (3):
- Lj3g0014026
- Lj5g0023991
- Lj5g0024464

MapMan bin: Protein homeostasis > ubiquitin-proteasome system > ubiquitin-fold protein deconjugation > ubiquitin deconjugation > OTU deubiquitinase activities > deubiquitinase (OTU3-4)
Identifier: 19.2.3.1.2.3
Parent bin: Protein homeostasis > ubiquitin-proteasome system > ubiquitin-fold protein deconjugation > ubiquitin deconjugation > OTU deubiquitinase activities
